A KEGG organism pathway
Organism: Thermotoga sp. RQ2 (Prokaryotes > Bacteria > Thermotogota > Thermotoga)
Projected from a reference pathway through KEGG orthologs, so not all of it need apply to this organism.

## Reaction sequence 1 (genes listed for only part of it)
1) Acetyl-CoA + Oxaloacetate <=> Citrate. Citrate + CoA <=> Acetyl-CoA + H2O + Oxaloacetate (R00351, EC 2.3.3.5). Catalysed by 2-methylcitrate synthase: TRQ2_0647.
2) Citrate <=> Isocitrate. Reaction R01325 then R01900 or R01324. No gene is listed for this step.
3) Isocitrate => 2-Oxoglutarate. Isocitrate + NADP+ <=> Oxalosuccinate + NADPH + H+ (R01899, EC 1.1.1.42). Catalysed by isocitrate dehydrogenase: TRQ2_1668. Then: Oxalosuccinate <=> 2-Oxoglutarate + CO2 (R00268, EC 1.1.1.42). Catalysed by isocitrate dehydrogenase: TRQ2_1668. Alternatively: Isocitrate + NADP+ <=> 2-Oxoglutarate + CO2 + NADPH + H+ (R00267, EC 1.1.1.42). Catalysed by isocitrate dehydrogenase: TRQ2_1668.
4) 2-Oxoglutarate + Enzyme N6-(lipoyl)lysine => [Dihydrolipoyllysine-residue succinyltransferase] S-succinyldihydrolipoyllysine. Reaction R00621 then R03316 or R01700. No gene is listed for this step.
5) [Dihydrolipoyllysine-residue succinyltransferase] S-succinyldihydrolipoyllysine <=> Succinyl-CoA + Enzyme N6-(dihydrolipoyl)lysine. Reaction R02570. No gene is listed for this step.
6) Enzyme N6-(dihydrolipoyl)lysine <=> Enzyme N6-(lipoyl)lysine. Enzyme N6-(dihydrolipoyl)lysine + NAD+ <=> Enzyme N6-(lipoyl)lysine + NADH + H+ (R07618, EC 1.8.1.4). Catalysed by dihydrolipoyl dehydrogenase: TRQ2_0546.
Alternative to steps 4-5: 2-Oxoglutarate <=> Succinyl-CoA. 2 Reduced ferredoxin + Succinyl-CoA + CO2 + 2 H+ <=> 2 Oxidized ferredoxin + 2-Oxoglutarate + CoA (R01197, EC 1.2.7.11, 1.2.7.3). Catalysed by 2-oxoglutarate/2-oxoacid ferredoxin oxidoreductase subunit alpha: TRQ2_0049, TRQ2_1066, TRQ2_1651; 2-oxoglutarate/2-oxoacid ferredoxin oxidoreductase subunit beta: TRQ2_0529, TRQ2_1065, TRQ2_1650; 2-oxoglutarate ferredoxin oxidoreductase subunit delta: TRQ2_0048, TRQ2_1067; 2-oxoglutarate ferredoxin oxidoreductase subunit gamma: TRQ2_0528, TRQ2_1064.
7) Succinyl-CoA <=> Succinate. Reaction R00405 or R00432 or R00727 or R10343. No gene is listed for this step.
8) Succinate <=> Fumarate. Reaction R02164. No gene is listed for this step.
9) Fumarate <=> (S)-Malate. (S)-Malate <=> Fumarate + H2O (R01082, EC 4.2.1.2). Catalysed by fumarate hydratase subunit alpha: TRQ2_0397; fumarate hydratase subunit beta: TRQ2_0396.
10) (S)-Malate => Oxaloacetate. Reaction R00342 or R00361. No gene is listed for this step.

## Further reactions
Pyruvate <=> Acetyl-CoA. 2 Reduced ferredoxin + Acetyl-CoA + CO2 + 2 H+ <=> 2 Oxidized ferredoxin + Pyruvate + CoA (R01196, EC 1.2.7.1, 1.2.7.11). Catalysed by pyruvate ferredoxin oxidoreductase alpha subunit: TRQ2_0928; pyruvate ferredoxin oxidoreductase beta subunit: TRQ2_0927; pyruvate ferredoxin oxidoreductase delta subunit: TRQ2_0929; pyruvate ferredoxin oxidoreductase gamma subunit: TRQ2_0930; 2-oxoglutarate/2-oxoacid ferredoxin oxidoreductase subunit alpha: TRQ2_0049, TRQ2_1066, TRQ2_1651; 2-oxoglutarate/2-oxoacid ferredoxin oxidoreductase subunit beta: TRQ2_0529, TRQ2_1065, TRQ2_1650.

The pathway described above: Citrate cycle (TCA cycle) - Thermotoga sp. RQ2
KEGG pathway trq00020
Class: Metabolism > Carbohydrate metabolism

## Modules complete in this genome
Pyruvate oxidation, pyruvate => acetyl-CoA (M00307)
